Pyridoxal 5'-phosphate biosynthesis in Streptomyces benahoarensis

Class: Cofactor biosynthesis. Proteins placed by automatic annotation (unreviewed entries).

Member: pyridoxal 5'-phosphate synthase (glutamine hydrolyzing) (EC 4.3.3.6). Genes: pdxS (FNZ23_19980, A0A553Z3X5)
  aldehydo-D-ribose 5-phosphate + D-glyceraldehyde 3-phosphate + L-glutamine = pyridoxal 5'-phosphate + L-glutamate + phosphate + 3 H2O + H(+) [RHEA:31507]
Member: pyridoxal 5'-phosphate synthase (glutamine hydrolyzing) (EC 4.3.3.6); glutaminase (EC 3.5.1.2). Genes: pdxT (FNZ23_19975, A0A553Z3W4)
  aldehydo-D-ribose 5-phosphate + D-glyceraldehyde 3-phosphate + L-glutamine = pyridoxal 5'-phosphate + L-glutamate + phosphate + 3 H2O + H(+) [RHEA:31507]
  L-glutamine + H2O = L-glutamate + NH4(+) [RHEA:15889]
